5-phospho-alpha-D-ribose 1-diphosphate biosynthesis in Stackebrandtia nassauensis DSM 44728

Class: Metabolic intermediate biosynthesis. Proteins placed by automatic annotation (unreviewed entries).

Sub-pathway: 5-phospho-alpha-D-ribose 1-diphosphate from D-ribose 5-phosphate (route I)
Step 1 of 1: ribose-phosphate diphosphokinase (EC 2.7.6.1). Genes: prs (Snas_1290, D3PU53)
  D-ribose 5-phosphate + ATP = 5-phospho-alpha-D-ribose 1-diphosphate + AMP + H(+) [RHEA:15609]
